Isoleucine, leucine, valine biosynthesis in Polynucleobacter asymbioticus QLW-P1DMWA-1

Genome GCF_000016345.1 (Betaproteobacteria); 11 of 11 orthologous groups present.

- IlvA, Threonine deaminase (COG1171; EC 4.3.1.19): PNUC_RS09850 (WP_011903735.1, 506 aa)
  L-threonine = 2-oxobutanoate + NH4(+)
- IlvB, Acetolactate synthase large subunit (COG0028; EC 2.2.1.6): PNUC_RS02880 (WP_011902398.1, 576 aa), PNUC_RS03325 (WP_011902480.1, 569 aa), PNUC_RS05550 (WP_011902904.1, 595 aa), PNUC_RS05680 (WP_011902929.1, 533 aa)
  2 pyruvate + H(+) = (2S)-2-acetolactate + CO2
- IlvH, Acetolactate synthase small subunit (COG0440; EC 2.2.1.6): PNUC_RS05545 (WP_011902903.1, 163 aa)
  2 pyruvate + H(+) = (2S)-2-acetolactate + CO2
- IlvC, Ketol-acid reductoisomerase (COG0059; EC 1.1.1.86): PNUC_RS05540 (WP_011902902.1, 338 aa)
  (1) (2R)-2,3-dihydroxy-3-methylbutanoate + NADP(+) = (2S)-2-acetolactate + NADPH + H(+). (2) (2R,3R)-2,3-dihydroxy-3-methylpentanoate + NADP(+) = (S)-2-ethyl-2-hydroxy-3-oxobutanoate + NADPH + H(+)
- IlvD, Dihydroxyacid dehydratase (COG0129; EC 4.2.1.9): PNUC_RS03550 (WP_011902523.1, 564 aa), PNUC_RS04600 (WP_011902725.1, 582 aa)
  (2R)-2,3-dihydroxy-3-methylbutanoate = 3-methyl-2-oxobutanoate + H2O
- LeuA, Isopropylmalate synthase (COG0119; EC 2.3.3.13): PNUC_RS04540 (WP_011902714.1, 309 aa), PNUC_RS05525 (WP_011902899.1, 515 aa)
  3-methyl-2-oxobutanoate + acetyl-CoA + H2O = (2S)-2-isopropylmalate + CoA + H(+)
- LeuC, 3-isopropylmalate dehydratase large subunit (COG0065; EC 4.2.1.33): PNUC_RS03985 (WP_011902607.1, 469 aa)
  (2R,3S)-3-isopropylmalate = (2S)-2-isopropylmalate
- LeuD, 3-isopropylmalate dehydratase small subunit (COG0066; EC 4.2.1.33): PNUC_RS03995 (WP_011902609.1, 215 aa)
  (2R,3S)-3-isopropylmalate = (2S)-2-isopropylmalate
- IlvE, Branched-chain amino acid aminotransferase (COG0115; EC 2.6.1.42): PNUC_RS03890 (WP_011902588.1, 607 aa), PNUC_RS09435 (WP_011903654.1, 307 aa)
  L-leucine + 2-oxoglutarate = 4-methyl-2-oxopentanoate + L-glutamate
- AspB, Alanine aminotransferase (COG0436; EC 2.6.1.2): PNUC_RS02295 (WP_011902282.1, 418 aa), PNUC_RS03925 (WP_011902595.1, 399 aa)
  L-alanine + 2-oxoglutarate = pyruvate + L-glutamate
- TyrB, Aromatic amino acid transferase (COG1448; EC 2.6.1.57): PNUC_RS07820 (WP_011903333.1, 399 aa)
  an aromatic L-alpha-amino acid + 2-oxoglutarate = an aromatic oxo-acid + L-glutamate
